Organism: Alteribacter keqinensis. Proteins placed by automatic annotation (unreviewed entries).

Member: molybdopterin molybdotransferase (EC 2.10.1.1). Genes: EBO34_09040 (A0A3M7TWR7)
  adenylyl-molybdopterin + molybdate = Mo-molybdopterin + AMP + H(+) [RHEA:35047]
Member: GTP 3',8-cyclase (EC 4.1.99.22). Genes: moaA (EBO34_14620, A0A3M7TRN5)
  GTP + AH2 + S-adenosyl-L-methionine = (8S)-3',8-cyclo-7,8-dihydroguanosine 5'-triphosphate + 5'-deoxyadenosine + L-methionine + A + H(+) [RHEA:49576]
Member: cyclic pyranopterin monophosphate synthase (EC 4.6.1.17). Genes: moaC (EBO34_15350, A0A3M7TM34)
  (8S)-3',8-cyclo-7,8-dihydroguanosine 5'-triphosphate = cyclic pyranopterin phosphate + diphosphate [RHEA:49580]
Other members. Genes: EBO34_03850 (A0A3M7TTZ0), moaD (EBO34_09025, A0A3M7TZ60)

Pathway: molybdopterin biosynthesis (cofactor biosynthesis) in Alteribacter keqinensis.
